Snrpd2l
Organism: Rattus norvegicus (translated from human by orthology)
Evidence: text mining, prediction, high-throughput screens or automatic expansion of pathway diagrams; not curated as such by hand
Identifier: M0R8K2

Text-mined or predicted regulation:
1. A6HC66 regulates transcription of Snrpd2l [HTRIdb, PAZAR, DoRothEA confidence D; PMID 19828020]
2. E2f4 regulates transcription of Snrpd2l [HTRIdb, PAZAR, DoRothEA confidence D; PMID 17531812]
3. Transcription factors without a cited paper, each regulates transcription of Snrpd2l: Ets1, Gata2, Mitf, Spi1 [PAZAR, DoRothEA confidence D]; Sp2 [ReMap, DoRothEA confidence D]